Chromatin organisation > organelle machinery > SWI-B chromatin-remodeling complexes > component SWIB
Avicennia marina, MapMan bin assignment (PLAZA 5.0)

Identifier: 12.6.1.1
Parent bin: Chromatin organisation > organelle machinery > SWI-B chromatin-remodeling complexes

Genes assigned to this bin (4):
MSTRG.17081, MSTRG.20628, MSTRG.16697, MSTRG.20202
